Glycerophospholipid metabolism in Parashewanella curva

Class: Membrane lipid metabolism. Proteins placed by automatic annotation (unreviewed entries).

Member: glycerol-3-phosphate dehydrogenase [NAD(P)(+)] (EC 1.1.1.94); glycerol-3-phosphate dehydrogenase (NAD(+)) (EC 1.1.1.8). Genes: gpsA (D5018_15700, A0A3L8PXE4)
  sn-glycerol 3-phosphate + NAD(+) = dihydroxyacetone phosphate + NADH + H(+) [RHEA:11092]
  sn-glycerol 3-phosphate + NADP(+) = dihydroxyacetone phosphate + NADPH + H(+) [RHEA:11096]
